Protoporphyrin-IX biosynthesis in Actinopolyspora lacussalsi subsp. righensis

Class: Porphyrin-containing compound metabolism. Proteins placed by automatic annotation (unreviewed entries).

Sub-pathway: 5-aminolevulinate from L-glutamyl-tRNA(Glu)
Step 1 of 2: glutamyl-tRNA reductase (EC 1.2.1.70). Genes: hemA (SAMN04487904_104216, A0A1I6ZD82)
  (S)-4-amino-5-oxopentanoate + tRNA(Glu) + NADP(+) = L-glutamyl-tRNA(Glu) + NADPH + H(+) [RHEA:12344]
Step 2 of 2: glutamate-1-semialdehyde 2,1-aminomutase (EC 5.4.3.8). Genes: hemL (SAMN04487904_104207, A0A1I6ZCB3)
  (S)-4-amino-5-oxopentanoate = 5-aminolevulinate [RHEA:14265]

Sub-pathway: coproporphyrinogen-III from 5-aminolevulinate
Step 1 of 4: porphobilinogen synthase (EC 4.2.1.24). Genes: SAMN04487904_104213 (A0A1I6ZCP7)
  2 5-aminolevulinate = porphobilinogen + 2 H2O + H(+) [RHEA:24064]
Step 4 of 4: uroporphyrinogen decarboxylase (EC 4.1.1.37). Genes: hemE (SAMN04487904_10870, A0A1I7ATL9)
  uroporphyrinogen III + 4 H(+) = coproporphyrinogen III + 4 CO2 [RHEA:19865]
